LPS lipid A biosynthesis in Methylobacterium symbioticum

Class: Bacterial outer membrane biogenesis. Proteins placed by automatic annotation (unreviewed entries).

Member: glucosamine-1-phosphate N-acetyltransferase (EC 2.3.1.157); UDP-N-acetylglucosamine diphosphorylase (EC 2.7.7.23). Genes: glmU (MET9862_04190, A0A509EHC4)
  alpha-D-glucosamine 1-phosphate + acetyl-CoA = N-acetyl-alpha-D-glucosamine 1-phosphate + CoA + H(+) [RHEA:13725]
  N-acetyl-alpha-D-glucosamine 1-phosphate + UTP + H(+) = UDP-N-acetyl-alpha-D-glucosamine + diphosphate [RHEA:13509]
Member: UDP-3-O-(3-hydroxymyristoyl)glucosamine N-acyltransferase (EC 2.3.1.191). Genes: lpxD (MET9862_04110, A0A509EJV9)
  a UDP-3-O-[(3R)-3-hydroxyacyl]-alpha-D-glucosamine + a (3R)-hydroxyacyl-[ACP] = a UDP-2-N,3-O-bis[(3R)-3-hydroxyacyl]-alpha-D-glucosamine + holo-[ACP] + H(+) [RHEA:53836]
Member: lipid-A-disaccharide synthase (EC 2.4.1.182). Genes: lpxB (MET9862_04106, A0A509EJ39)
  a lipid X + a UDP-2-N,3-O-bis[(3R)-3-hydroxyacyl]-alpha-D-glucosamine = a lipid A disaccharide + UDP + H(+) [RHEA:67828]
